Pathway: Thiamine metabolism - Thiolapillus brandeum
KEGG pathway tbn00730
Organism: Thiolapillus brandeum (Prokaryotes > Bacteria > other Gammaproteobacteria > Thiolapillus)
Projected from a reference pathway through KEGG orthologs, so not all of it need apply to this organism.
Class: Metabolism > Metabolism of cofactors and vitamins

[Thiamine biosynthesis, prokaryotes, AIR (+ DXP/glycine) => TMP/TPP (module M00895, partly present)]
Step 1: Sulfur-carrier protein => Adenylyl-[sulfur-carrier protein]. Reaction R07459. No gene is listed for this step.
Step 2: Adenylyl-[sulfur-carrier protein] => Thiocarboxy-[sulfur-carrier protein]. Reaction R07461. No gene is listed for this step.
Step 3: New starting compound: Glycine => Iminoglycine. Glycine + Oxygen <=> Iminoglycine + Hydrogen peroxide (R07463, EC 1.4.3.19). Catalysed by glycine oxidase: TBH_C2343.
Step 4: 1-Deoxy-D-xylulose 5-phosphate + Iminoglycine + Thiocarboxy-[sulfur-carrier protein] => 2-[(2R,5Z)-2-Carboxy-4-methylthiazol-5(2H)-ylidene]ethyl phosphate. 1-Deoxy-D-xylulose 5-phosphate + Iminoglycine + Thiocarboxy-[sulfur-carrier protein] <=> 2-[(2R,5Z)-2-Carboxy-4-methylthiazol-5(2H)-ylidene]ethyl phosphate + Sulfur-carrier protein + 2 H2O (R10247, EC 2.8.1.10). Catalysed by thiazole synthase: thiG (TBH_C0467).
Step 5: 2-[(2R,5Z)-2-Carboxy-4-methylthiazol-5(2H)-ylidene]ethyl phosphate => 2-(2-Carboxy-4-methylthiazol-5-yl)ethyl phosphate. Reaction R09977. No gene is listed for this step.
Step 6: New starting compound: Aminoimidazole ribotide => 4-Amino-2-methyl-5-(phosphooxymethyl)pyrimidine. Aminoimidazole ribotide + S-Adenosyl-L-methionine <=> 4-Amino-2-methyl-5-(phosphooxymethyl)pyrimidine + 5'-Deoxyadenosine + L-Methionine + Formate + CO (R03472, EC 4.1.99.17). Catalysed by phosphomethylpyrimidine synthase: TBH_C2832.
Step 7: 4-Amino-2-methyl-5-(phosphooxymethyl)pyrimidine => 4-Amino-5-hydroxymethyl-2-methylpyrimidine diphosphate. ATP + 4-Amino-2-methyl-5-(phosphooxymethyl)pyrimidine <=> ADP + 4-Amino-5-hydroxymethyl-2-methylpyrimidine diphosphate (R04509, EC 2.7.4.7). Catalysed by hydroxymethylpyrimidine/phosphomethylpyrimidine kinase: thiD (TBH_C0207).
Step 8: 4-Amino-5-hydroxymethyl-2-methylpyrimidine diphosphate + 2-(2-Carboxy-4-methylthiazol-5-yl)ethyl phosphate => Thiamin monophosphate. 4-Amino-5-hydroxymethyl-2-methylpyrimidine diphosphate + 2-(2-Carboxy-4-methylthiazol-5-yl)ethyl phosphate <=> Thiamin monophosphate + Diphosphate + CO2 (R10712, EC 2.5.1.3). Catalysed by thiamine-phosphate pyrophosphorylase: thiE (TBH_C0206).
Step 9: Thiamin monophosphate => Thiamin diphosphate. ATP + Thiamin monophosphate <=> ADP + Thiamin diphosphate (R00617, EC 2.7.4.16). Catalysed by thiamine-monophosphate kinase: TBH_C0843.

[Thiamine salvage pathway, HMP/HET => TMP (module M00899, partly present)]
Step 1: 5-(2-Hydroxyethyl)-4-methylthiazole => 4-Methyl-5-(2-phosphooxyethyl)thiazole. Reaction R04448. No gene is listed for this step.
Step 2: New starting compound: 4-Amino-5-hydroxymethyl-2-methylpyrimidine => 4-Amino-2-methyl-5-(phosphooxymethyl)pyrimidine. ATP + 4-Amino-5-hydroxymethyl-2-methylpyrimidine <=> ADP + 4-Amino-2-methyl-5-(phosphooxymethyl)pyrimidine (R03471, EC 2.7.1.49). Catalysed by hydroxymethylpyrimidine/phosphomethylpyrimidine kinase: thiD.
Step 3: 4-Amino-2-methyl-5-(phosphooxymethyl)pyrimidine => 4-Amino-5-hydroxymethyl-2-methylpyrimidine diphosphate. Reaction R04509 (thiD), as in step 7 of module M00895.
Step 4: 4-Amino-5-hydroxymethyl-2-methylpyrimidine diphosphate + 4-Methyl-5-(2-phosphooxyethyl)thiazole => Thiamin monophosphate. 4-Amino-5-hydroxymethyl-2-methylpyrimidine diphosphate + 4-Methyl-5-(2-phosphooxyethyl)thiazole <=> Diphosphate + Thiamin monophosphate (R03223, EC 2.5.1.3). Catalysed by thiamine-phosphate pyrophosphorylase: thiE.

[Further reactions]
* Thiamin monophosphate => Thiamine. Thiamin monophosphate + H2O <=> Thiamine + Orthophosphate (R02135, EC 3.1.3.1, 3.1.3.100). Catalysed by alkaline phosphatase: TBH_C1490; ribosome biogenesis GTPase / thiamine phosphate phosphatase: TBH_C1523.
* Thiamin diphosphate => Thiamin monophosphate. Thiamin diphosphate + H2O <=> Thiamin monophosphate + Orthophosphate (R00615, EC 3.6.1.-). Catalysed by ribosome biogenesis GTPase / thiamine phosphate phosphatase: TBH_C1523.
* Thiamin diphosphate => Thiamin triphosphate. Thiamin diphosphate + ADP <=> Thiamin triphosphate + AMP (R11319, EC 2.7.4.3). Catalysed by adenylate kinase: TBH_C0106, TBH_C0786, TBH_C1424.
* D-Glyceraldehyde 3-phosphate + Pyruvate => 1-Deoxy-D-xylulose 5-phosphate. Pyruvate + D-Glyceraldehyde 3-phosphate <=> 1-Deoxy-D-xylulose 5-phosphate + CO2 (R05636, EC 2.2.1.7). Catalysed by 1-deoxy-D-xylulose-5-phosphate synthase: TBH_C0539.
* [Enzyme]-cysteine + L-Cysteine => [Enzyme]-S-sulfanylcysteine. [Enzyme]-cysteine + L-Cysteine <=> [Enzyme]-S-sulfanylcysteine + L-Alanine (R07460, EC 2.8.1.7). Catalysed by cysteine desulfurase: TBH_C1083.
